Fatty acids biosynthesis in Erwinia amylovora ATCC 49946

Genome GCF_000027205.1 (Gammaproteobacteria); 14 of 15 orthologous groups present.

- AccA, Acetyl-CoA carboxylase alpha subunit (COG0825; EC 6.4.1.2): EAM_RS04070 (WP_004159433.1, 319 aa)
  hydrogencarbonate + acetyl-CoA + ATP = malonyl-CoA + ADP + phosphate + H(+)
- AccB, Biotin carboxyl carrier protein (COG0511): EAM_RS15400 (WP_004155038.1, 156 aa)
- AccC, Biotin carboxylase (COG0439; EC 6.3.4.14): EAM_RS02055 (WP_004160224.1, 388 aa), EAM_RS14250 (WP_004155336.1, 414 aa), EAM_RS14255 (WP_004155335.1, 415 aa), EAM_RS15405 (WP_004155036.1, 449 aa)
  N(6)-biotinyl-L-lysyl-[protein] + hydrogencarbonate + ATP = N(6)-carboxybiotinyl-L-lysyl-[protein] + ADP + phosphate + H(+)
- AccD, Acetyl-CoA carboxylase beta subunit (COG0777; EC 6.4.1.2): EAM_RS11255 (WP_004158683.1, 302 aa)
  hydrogencarbonate + acetyl-CoA + ATP = malonyl-CoA + ADP + phosphate + H(+)
- FabD, Malonyl CoA-acyl carrier protein transacylase (COG0331; EC 2.3.1.39): EAM_RS07095 (WP_004157107.1, 309 aa)
  holo-[ACP] + malonyl-CoA = malonyl-[ACP] + CoA
- FabH, 3-oxoacyl-[acyl-carrier-protein] synthase III (COG0332; EC 2.3.1.41;EC 2.3.1.180): EAM_RS07090 (WP_004157106.1, 317 aa)
  a fatty acyl-[ACP] + malonyl-[ACP] + H(+) = a 3-oxoacyl-[ACP] + holo-[ACP] + CO2; malonyl-[ACP] + acetyl-CoA + H(+) = 3-oxobutanoyl-[ACP] + CO2 + CoA
- FabG, 3-oxoacyl-[acyl-carrier-protein] reductase (COG1028; EC 1.1.1.100): EAM_RS01835 (WP_004160316.1, 262 aa), EAM_RS02640 (WP_004159988.1, 259 aa), EAM_RS07100 (WP_004157108.1, 244 aa), EAM_RS09025 (WP_013036057.1, 255 aa), EAM_RS14475 (WP_004155273.1, 297 aa), EAM_RS14565 (WP_013036254.1, 1734 aa), EAM_RS14575 (WP_004155244.1, 1266 aa)
  a (3R)-hydroxyacyl-[ACP] + NADP(+) = a 3-oxoacyl-[ACP] + NADPH + H(+)
- FabA, 3-hydroxymyristoyl/3-hydroxydecanoyl-[acyl carrier protein] dehydratase (COG0764; EC 4.2.1.59): EAM_RS04045 (WP_004159448.1, 151 aa), EAM_RS06690 (WP_004156980.1, 172 aa)
  a (3R)-hydroxyacyl-[ACP] = a (2E)-enoyl-[ACP] + H2O
- FabB, 3-oxoacyl-[acyl-carrier-protein] synthase (COG0304; EC 2.3.1.41): EAM_RS07110 (WP_004157118.1, 413 aa), EAM_RS11325 (WP_004158709.1, 407 aa)
  a fatty acyl-[ACP] + malonyl-[ACP] + H(+) = a 3-oxoacyl-[ACP] + holo-[ACP] + CO2
- PaaJ, Acetyl-CoA acetyltransferase (COG0183; EC 2.3.1.9): EAM_RS01115 (WP_004154966.1, 387 aa), EAM_RS03695 (WP_004159633.1, 401 aa), EAM_RS11380 (WP_004158728.1, 436 aa)
  2 acetyl-CoA = acetoacetyl-CoA + CoA
- FadB, 3-hydroxyacyl-CoA dehydrogenase (COG1250; EC 1.1.1.35): EAM_RS01120 (WP_004154967.1, 728 aa), EAM_RS11375 (WP_004158726.1, 715 aa)
  a (3S)-3-hydroxyacyl-CoA + NAD(+) = a 3-oxoacyl-CoA + NADH + H(+)
- CaiD, Enoyl-CoA hydratase/carnithine racemase (COG1024; EC 4.2.1.17;EC 4.2.1.149): EAM_RS01120 (WP_004154967.1, 728 aa), EAM_RS03700 (WP_004159632.1, 260 aa), EAM_RS11375 (WP_004158726.1, 715 aa)
  (1) a 4-saturated-(3S)-3-hydroxyacyl-CoA = a (3E)-enoyl-CoA + H2O. (2) a (3S)-3-hydroxyacyl-CoA = a (2E)-enoyl-CoA + H2O; (R)-carnitinyl-CoA = crotonobetainyl-CoA + H2O
- CaiA, Acyl-CoA dehydrogenase (COG1960; EC 1.3.99.-): EAM_RS04375 (WP_004156098.1, 814 aa), EAM_RS08535 (WP_004157584.1, 401 aa)
- AcpP, Acyl carrier protein (COG0236): EAM_RS07105 (WP_004157115.1, 78 aa), EAM_RS07640 (WP_013036008.1, 79 aa), EAM_RS12965 (WP_013036189.1, 70 aa), EAM_RS14560 (WP_004155248.1, 1726 aa), EAM_RS14575 (WP_004155244.1, 1266 aa), EAM_RS14585 (WP_004155242.1, 559 aa)
Not found in this genome: FabI (COG0623)
